KDO(2)-lipid A biosynthesis in Methylovulum psychrotolerans

Class: Glycolipid biosynthesis. Proteins placed by automatic annotation (unreviewed entries).

Other members. Genes: acpP (AADEFJLK_02135, A0A1Z4C292)
